One subsystem of AGORA2 Desulfovibrio desulfuricans subsp desulfuricans str G20, a genome-scale metabolic model of Desulfovibrio desulfuricans subsp desulfuricans str G20, version 2.01: 28 reactions and 26 genes.

- ATP + Cobinamide + proton ⇌ Adenosyl cobinamide + triphosphate(5-) in the cytosol. Cobinamide adenyltransferase (EC 2.5.1.17), encoded by DDE_RS07590. MetaNetX MNXR81868.
- Adenosyl cobinamide + ATP → Adenosyl cobinamide phosphate + ADP + proton in the cytosol. Adenosyl cobinamide kinase (EC 2.7.1.156), encoded by DDE_RS16035. MetaNetX MNXR81559.
- Adenosyl cobinamide phosphate + GTP + proton → Adenosine-GDP-cobinamide + Diphosphate in the cytosol. Adenosyl cobinamide phosphate guanyltransferase (EC 2.7.1.156), encoded by 207559.7.3389_35.peg or 207559.7.3667_35.peg. MetaNetX MNXR356.
- Adenosine-GDP-cobinamide + N1-(alpha-D-ribosyl)-5,6-dimethylbenzimidazole → Adenosylcobalamin + GMP + proton in the cytosol. Adenosylcobalamin 5-phosphate synthase (EC 3.1.3.73), encoded by 207559.7.2672_37.peg. MetaNetX MNXR81563.
- Adenosyl cobinamide + GTP → Adenosyl cobinamide phosphate + GDP + proton in the cytosol. Adenosyl cobinamide kinase (GTP) (EC 2.7.1.156), encoded by DDE_RS16035. MetaNetX MNXR85460.
- 2 Cob(I)alamin + proton + Nicotinamide adenine dinucleotide ⇌ 2 Cob(II)alamin + Nicotinamide adenine dinucleotide - reduced in the cytosol. NADH cobIIalamin oxidoreductase (EC 1.16.1.4), encoded by DDE_RS15015. MetaNetX MNXR84736.
- S-Adenosyl-L-methionine + cobalt-precorrin 3 → S-Adenosyl-L-homocysteine + cobalt-precorrin 4 in the cytosol. precorrin-3B C17-methyltransferase (EC 2.1.1.131), encoded by 207559.7.3113_9.peg. MetaNetX MNXR68567.
- S-Adenosyl-L-methionine + Precorrin 1 ⇌ S-Adenosyl-L-homocysteine + dihydrosirohydrochlorin in the cytosol. S adenosyl L methionine precorrin 1 C methyltransferase, encoded by DDE_RS13025. MetaNetX MNXR6043.
- S-Adenosyl-L-methionine + Uroporphyrinogen III ⇌ S-Adenosyl-L-homocysteine + proton + Precorrin 1 in the cytosol. S adenosyl L methionine uroporphyrinogen III C methyltransferase, encoded by DDE_RS13025. MetaNetX MNXR5475.
- S-Adenosyl-L-methionine + dihydrosirohydrochlorin → S-Adenosyl-L-homocysteine + proton + Precorrin 3 A in the cytosol. precorrin-2 C20-methyltransferase (EC 2.1.1.130), encoded by 207559.7.3039.peg. MetaNetX MNXR4115.
- dihydrosirohydrochlorin + Nicotinamide adenine dinucleotide → proton + Nicotinamide adenine dinucleotide - reduced + sirohydrochlorin in the cytosol. sirohydrochlorin dehydrogenase (NAD) (EC 1.3.1.76, 2.1.1.107), encoded by 207559.7.1998_1.peg or 207559.7.2794_2.peg. MetaNetX MNXR69898.
- Co2+ + sirohydrochlorin → cobalt-precorrin 2 + proton in the cytosol. sirohydrochlorin cobaltochelatase, irreversible (EC 4.99.1.3), encoded by 207559.7.2158_3.peg or 207559.7.3035_3.peg. MetaNetX MNXR85382.
- Fe2+ + sirohydrochlorin → 3 proton + Siroheme in the cytosol. sirohydrochlorin ferrochelatase (EC 2.1.1.107, 1.3.1.76, 4.99.1.4), encoded by DDE_RS10055 or DDE_RS14255. MetaNetX MNXR69900.
- S-Adenosyl-L-methionine + Cobalt-precorrin-5b → S-Adenosyl-L-homocysteine + cobalt-precorrin 6 in the cytosol. Precorrin-5 C1-methyltransferase, step 2, encoded by 207559.7.798_13.peg. MetaNetX MNXR71638.
- 2 S-Adenosyl-L-methionine + cobalt-dihydro-precorrin 6 → 2 S-Adenosyl-L-homocysteine + Carbon dioxide + cobalt-precorrin 8 + proton in the cytosol. precorrin-6Y C5,15-methyltransferase (decarboxylating) (EC 2.1.1.132), encoded by 207559.7.797_21_17.peg. MetaNetX MNXR71639.
- cobalt-precorrin 8 ⇌ Cobyrinate in the cytosol. precorrin-8X methylmutase (EC 5.4.1.2), encoded by 207559.7.339_24.peg. MetaNetX MNXR82041.
- 2 ATP + Cobyrinate + 2 L-glutamine + Water → 2 ADP + Cob(II)yrinate a,c diamide + 2 L-glutamate + proton + Diphosphate in the cytosol. Cob(II)yrinate a,c-diamide synthase (glutamine-hydrolysing) (EC 6.3.1.-), encoded by 207559.7.340_27.peg or 207559.7.532_27.peg. MetaNetX MNXR82083.
- ATP + Cob(I)yrinate a,c diamide + proton → Adenosyl cobyrinate diamide + triphosphate(5-) in the cytosol. cob(I)yrinic acid a,c-diamide adenosyltransferase (EC 2.5.1.17), encoded by 207559.7.1665_31.peg. MetaNetX MNXR82082.
- Adenosyl cobyrinate diamide + 4 ATP + 4 L-glutamine + 4 Water → adenosyl-cobyric acid + 4 ADP + 4 L-glutamate + 4 proton + 4 hydrogenphosphate in the cytosol. adenosylcobyric acid synthase (glutamine-hydrolysing) (EC 6.3.5.10), encoded by 207559.7.1035.peg. MetaNetX MNXR81554.
- adenosyl-cobyric acid + D-1-Aminopropan-2-ol O-phosphate + ATP → Adenosyl cobinamide phosphate + ADP + proton + hydrogenphosphate in the cytosol. adenosylcobinamide-phosphate synthase (EC 6.3.1.10), encoded by 207559.7.1522_33.peg. MetaNetX MNXR469.
- S-Adenosyl-L-methionine + Precorrin 3B → S-Adenosyl-L-homocysteine + 3 proton + Precorrin 4 in the cytosol. precorrin-3B C17-methyltransferase (EC 2.1.1.131), encoded by 207559.7.3113_9.peg. MetaNetX MNXR4114.
- S-Adenosyl-L-methionine + Precorrin 4 → S-Adenosyl-L-homocysteine + proton + Precorrin 5 in the cytosol. precorrin-4 C11-methyltransferase (EC 2.1.1.133), encoded by 207559.7.795.peg. MetaNetX MNXR4113.
- 2 S-Adenosyl-L-methionine + Precorrin 6B → 2 S-Adenosyl-L-homocysteine + Carbon dioxide + 2 proton + Precorrin 8 in the cytosol. precorrin-6Y C5,15-methyltransferase (decarboxylating) (EC 2.1.1.132), encoded by 207559.7.797_21_17.peg. MetaNetX MNXR82040.
- proton + Precorrin 8 → Hydrogenobyrinate in the cytosol. precorrin-8X methylmutase (EC 5.4.1.2), encoded by 207559.7.339_24.peg. MetaNetX MNXR83577.
- 2 ATP + 2 L-glutamine + Water + Hydrogenobyrinate → 2 ADP + 2 L-glutamate + proton + Hydrogenobyrinate a,c diamide + Diphosphate in the cytosol. Hydrogenobyrinate  <=> Hydrogenobyrinate a,c diamide (EC 6.3.5.9, 6.3.5.11), encoded by 207559.7.340_27.peg or 207559.7.532_27.peg. MetaNetX MNXR69835.
- ATP + Co2+ + Water + Hydrogenobyrinate a,c diamide → ADP + Cob(II)yrinate a,c diamide + 3 proton + hydrogenphosphate in the cytosol. cobaltochelatase (EC 6.6.1.2), encoded by 207559.7.2855_44.peg. MetaNetX MNXR82024.
- N1-(5-Phospho-alpha-D-ribosyl)-5,6-dimethylbenzimidazole + Water → hydrogenphosphate + N1-(alpha-D-ribosyl)-5,6-dimethylbenzimidazole in the cytosol. alpha-ribazole 5-phosphate phosphatase (EC 3.1.3.-), no gene assigned. MetaNetX MNXR4671.
- proton + L-Threonine O-3-phosphate → D-1-Aminopropan-2-ol O-phosphate + Carbon dioxide in the cytosol. threonine-phosphate decarboxylase (EC 4.1.1.81), encoded by 207559.7.1391.peg. MetaNetX MNXR5061.

Genes: 207559.7.3389_35.peg, 207559.7.3667_35.peg, 207559.7.1522_33.peg, 207559.7.1035.peg, DDE_RS16035, 207559.7.2672_37.peg, DDE_RS07590, DDE_RS15015, 207559.7.2855_44.peg, 207559.7.3113_9.peg, 207559.7.798_13.peg, 207559.7.797_21_17.peg, 207559.7.339_24.peg, 207559.7.1665_31.peg, 207559.7.340_27.peg, 207559.7.532_27.peg, DDE_RS13025, 207559.7.795.peg, 207559.7.3039.peg, 207559.7.2158_3.peg, 207559.7.3035_3.peg, 207559.7.1998_1.peg, 207559.7.2794_2.peg, DDE_RS10055, DDE_RS14255, 207559.7.1391.peg

Subsystem: Vitamin B12 metabolism